ADP-L-glycero-beta-D-manno-heptose biosynthesis in Pyrinomonas methylaliphatogenes

Class: Nucleotide-sugar biosynthesis. Proteins placed by automatic annotation (unreviewed entries).

Sub-pathway: ADP-L-glycero-beta-D-manno-heptose from D-glycero-beta-D-manno-heptose 7-phosphate
Step 4 of 4: ADP-glyceromanno-heptose 6-epimerase (EC 5.1.3.20). Genes: hldD (PYK22_00712, A0A0B6WVC7)
  ADP-D-glycero-beta-D-manno-heptose = ADP-L-glycero-beta-D-manno-heptose [RHEA:17577]
